AMP biosynthesis via salvage pathway in Bifiguratus adelaidae

Class: Purine metabolism. Proteins placed by automatic annotation (unreviewed entries).

Sub-pathway: AMP from adenine
Step 1 of 1: adenine phosphoribosyltransferase (EC 2.4.2.7). Genes: BZG36_01418 (A0A261Y4X6)
  AMP + diphosphate = 5-phospho-alpha-D-ribose 1-diphosphate + adenine [RHEA:16609]
